Protoheme biosynthesis in Komagataella phaffii GS115

Class: Porphyrin-containing compound metabolism. Proteins placed by automatic annotation (unreviewed entries).

Other members. Genes: PAS_chr3_0264 (C4R416)
